# TAFA5
Organism: Canis lupus familiaris

Receptors in cell-cell communication lists:
FPR2: listed by ConnectomeDB2025; inferred from the human pair; PMID 29138422
RNF167: listed by ConnectomeDB2025; inferred from the human pair; PMID 36178190
S1PR2: listed by ConnectomeDB2025; inferred from the human pair; PMID 29453251